A KEGG organism pathway
Organism: Vibrio pelagius (Prokaryotes > Bacteria > other Gammaproteobacteria > Vibrio)
The steps and any description are KEGG's general ones. This genome's genes are matched to them by orthology.

## Reaction sequence 1
(1) beta-D-Glucose 6-phosphate => D-Glucono-1,5-lactone 6-phosphate. beta-D-Glucose 6-phosphate + NADP+ <=> D-Glucono-1,5-lactone 6-phosphate + NADPH + H+ (R02736, EC 1.1.1.363, 1.1.1.49). Catalysed by glucose-6-phosphate 1-dehydrogenase: zwf (LZI70_00870). Alternatively: beta-D-Glucose 6-phosphate + NAD+ <=> D-Glucono-1,5-lactone 6-phosphate + NADH + H+ (R10907, EC 1.1.1.363). Catalysed by glucose-6-phosphate 1-dehydrogenase: zwf.
(2) D-Glucono-1,5-lactone 6-phosphate => 6-Phospho-D-gluconate. D-Glucono-1,5-lactone 6-phosphate + H2O <=> 6-Phospho-D-gluconate (R02035, EC 3.1.1.31). Catalysed by 6-phosphogluconolactonase: pgl (LZI70_00865).
(3) 6-Phospho-D-gluconate => D-Ribulose 5-phosphate. 6-Phospho-D-gluconate + NADP+ <=> D-Ribulose 5-phosphate + CO2 + NADPH + H+ (R01528, EC 1.1.1.44). Catalysed by 6-phosphogluconate dehydrogenase: gnd (LZI70_00860), gndA (LZI70_15315). Alternatively: 6-Phospho-D-gluconate + NAD+ <=> D-Ribulose 5-phosphate + CO2 + NADH + H+ (R10221, EC 1.1.1.343). Catalysed by 6-phosphogluconate dehydrogenase: gnd, gndA.
(4) D-Ribulose 5-phosphate <=> D-Xylulose 5-phosphate (R01529, EC 5.1.3.1). Catalysed by ribulose-phosphate 3-epimerase: rpe (LZI70_08290).
(5) From the product of step 3: D-Ribulose 5-phosphate <=> D-Ribose 5-phosphate. D-Ribose 5-phosphate <=> D-Ribulose 5-phosphate (R01056, EC 5.3.1.6). Catalysed by ribose 5-phosphate isomerase A: rpiA (LZI70_09240).
(6) D-Ribose 5-phosphate + D-Xylulose 5-phosphate <=> Sedoheptulose 7-phosphate + D-Glyceraldehyde 3-phosphate. Sedoheptulose 7-phosphate + D-Glyceraldehyde 3-phosphate <=> D-Ribose 5-phosphate + D-Xylulose 5-phosphate (R01641, EC 2.2.1.1). Catalysed by transketolase: tkt (LZI70_09190), tkt (LZI70_17615).
(7) Sedoheptulose 7-phosphate + D-Glyceraldehyde 3-phosphate <=> D-Erythrose 4-phosphate + D-Fructose 6-phosphate (R08575, EC 2.2.1.2). Catalysed by transaldolase: tal (LZI70_17610).
(8) D-Erythrose 4-phosphate + D-Xylulose 5-phosphate <=> D-Fructose 6-phosphate + D-Glyceraldehyde 3-phosphate. D-Fructose 6-phosphate + D-Glyceraldehyde 3-phosphate <=> D-Erythrose 4-phosphate + D-Xylulose 5-phosphate (R01067, EC 2.2.1.1). Catalysed by transketolase: tkt.
(9) D-Fructose 6-phosphate <=> alpha-D-Glucose 6-phosphate. alpha-D-Glucose 6-phosphate <=> D-Fructose 6-phosphate (R13199, EC 5.3.1.9). Catalysed by glucose-6-phosphate isomerase: pgi (LZI70_05575).
(10) alpha-D-Glucose 6-phosphate <=> beta-D-Glucose 6-phosphate (R02739, EC 5.3.1.9). Catalysed by glucose-6-phosphate isomerase: pgi.

## Reaction sequence 2 (genes listed for only part of it)
(1) D-Ribulose 5-phosphate + Formaldehyde <=> D-arabino-Hex-3-ulose 6-phosphate. Reaction R05338. No gene is listed for this step.
(2) D-arabino-Hex-3-ulose 6-phosphate <=> D-Fructose 6-phosphate. Reaction R05339. No gene is listed for this step.
(3) D-Fructose 6-phosphate => D-Fructose 1,6-bisphosphate. ATP + D-Fructose 6-phosphate <=> ADP + D-Fructose 1,6-bisphosphate (R00756, EC 2.7.1.11). Catalysed by 6-phosphofructokinase 1: pfkA (LZI70_08080).
(4) D-Fructose 1,6-bisphosphate <=> D-Glyceraldehyde 3-phosphate. D-Fructose 1,6-bisphosphate <=> Glycerone phosphate + D-Glyceraldehyde 3-phosphate (R01068, EC 4.1.2.13). Catalysed by fructose-bisphosphate aldolase, class II: fbaA (LZI70_09205).

## Further reactions
2-Dehydro-3-deoxy-6-phospho-D-gluconate <=> D-Glyceraldehyde 3-phosphate + Pyruvate (R05605, EC 4.1.2.14). Catalysed by 2-dehydro-3-deoxyphosphogluconate aldolase / (4S)-4-hydroxy-2-oxoglutarate aldolase: LZI70_17715, LZI70_19005, LZI70_20445.
D-Ribose 5-phosphate <=> 5-Phospho-alpha-D-ribose 1-diphosphate. ATP + D-Ribose 5-phosphate <=> AMP + 5-Phospho-alpha-D-ribose 1-diphosphate (R01049, EC 2.7.6.1). Catalysed by ribose-phosphate pyrophosphokinase: LZI70_03275.
2-Dehydro-3-deoxy-D-gluconate => 2-Dehydro-3-deoxy-6-phospho-D-gluconate. ATP + 2-Dehydro-3-deoxy-D-gluconate <=> ADP + 2-Dehydro-3-deoxy-6-phospho-D-gluconate (R01541, EC 2.7.1.45). Catalysed by 2-dehydro-3-deoxygluconokinase: LZI70_17710, LZI70_19010, LZI70_20450.
D-Fructose 1,6-bisphosphate => D-Fructose 6-phosphate. D-Fructose 1,6-bisphosphate + H2O <=> D-Fructose 6-phosphate + Orthophosphate (R00762, EC 3.1.3.11). Catalysed by fructose-1,6-bisphosphatase II: glpX (LZI70_08110); fructose-1,6-bisphosphatase I: fbp (LZI70_08725).
alpha-D-Glucose 6-phosphate <=> beta-D-Fructose 6-phosphate (R02740, EC 5.3.1.9). Catalysed by glucose-6-phosphate isomerase: pgi.
D-Gluconic acid => 6-Phospho-D-gluconate. ATP + D-Gluconic acid <=> ADP + 6-Phospho-D-gluconate (R01737, EC 2.7.1.12). Catalysed by gluconokinase: LZI70_15310.
D-Glycerate => 2-Phospho-D-glycerate. D-Glycerate + ATP <=> 2-Phospho-D-glycerate + ADP (R08572, EC 2.7.1.165). Catalysed by glycerate 2-kinase: LZI70_14320.
D-Ribose <=> D-Ribose 5-phosphate. ATP + D-Ribose <=> ADP + D-Ribose 5-phosphate (R01051, EC 2.7.1.15). Catalysed by ribokinase: rbsK (LZI70_15910).
alpha-D-Ribose 1-phosphate <=> D-Ribose 5-phosphate (R01057, EC 5.4.2.2, 5.4.2.7). Catalysed by phosphoglucomutase: pgm (LZI70_11060); phosphopentomutase: LZI70_10055.
2-Deoxy-D-ribose 1-phosphate <=> 2-Deoxy-D-ribose 5-phosphate (R02749, EC 5.4.2.7). Catalysed by phosphopentomutase: LZI70_10055.
2-Deoxy-D-ribose 5-phosphate <=> D-Glyceraldehyde 3-phosphate. 2-Deoxy-D-ribose 5-phosphate <=> D-Glyceraldehyde 3-phosphate + Acetaldehyde (R01066, EC 4.1.2.4). Catalysed by deoxyribose-phosphate aldolase: deoC (LZI70_10045).
Deoxyribose <=> 2-Deoxy-D-ribose 5-phosphate. 2-Deoxy-D-ribose 5-phosphate + ADP <=> Deoxyribose + ATP (R02750, EC 2.7.1.15). Catalysed by ribokinase: rbsK.

Name of this pathway: Pentose phosphate pathway - Vibrio pelagius
KEGG pathway vpg00030
Class: Metabolism > Carbohydrate metabolism

The pentose phosphate pathway is a process of glucose turnover that produces NADPH as reducing equivalents and pentoses as essential parts of nucleotides. There are two different phases in the pathway. One is irreversible oxidative phase in which glucose-6P is converted to ribulose-5P by oxidative decarboxylation, and NADPH is generated. The other is reversible non-oxidative phase in which phosphorylated sugars are interconverted to generate xylulose-5P, ribulose-5P, and ribose-5P. Phosphoribosyl pyrophosphate (PRPP) formed from ribose-5P is an activated compound used in the biosynthesis of histidine and purine/pyrimidine nucleotides. This pathway map also shows the Entner-Doudoroff pathway where 6-P-gluconate is dehydrated and then cleaved into pyruvate and glyceraldehyde-3P.

## Modules complete in this genome
Pentose phosphate pathway (Pentose phosphate cycle) (M00004)
PRPP biosynthesis, ribose-5P => PRPP (M00005)
Pentose phosphate pathway, oxidative phase, glucose-6P => ribulose-5P (M00006)
Pentose phosphate pathway, non-oxidative phase, fructose-6P => ribose-5P (M00007)
